Cpt1c
Organism: Mus musculus (translated from human by orthology)
Evidence: text mining, prediction, high-throughput screens or automatic expansion of pathway diagrams; not curated as such by hand
Identifier: Q8BGD5
Protein name: Palmitoyl thioesterase CPT1C

Text-mined or predicted regulation:
- Transcription factors without a cited paper, each regulates transcription of Cpt1c: Ctcf, Egr1, Ets1, Mitf, Sox2, Stat1 [PAZAR, DoRothEA confidence D]